Pyrimidine metabolism - Methylovorus sp. MP688
KEGG pathway mep00240
Organism: Methylovorus sp. MP688 (Prokaryotes > Bacteria > Betaproteobacteria > Methylovorus)
Genes are placed on KEGG's reference pathway by orthology. The organism may not use every step.
Class: Metabolism > Nucleotide metabolism

## Pyrimidine deoxyribonucleotide biosynthesis, UDP => dTTP (module M00938, complete in this genome)
(1) UDP => dUDP. dUDP + Thioredoxin disulfide + H2O <=> Thioredoxin + UDP (R02018, EC 1.17.4.1). Catalysed by ribonucleoside-diphosphate reductase alpha chain: nrdA (MPQ_1143), MPQ_2570; ribonucleoside-diphosphate reductase beta chain: nrdF (MPQ_1144).
(2) dUDP <=> dUTP. ATP + dUDP <=> ADP + dUTP (R02331, EC 2.7.4.6). Catalysed by nucleoside-diphosphate kinase: ndk (MPQ_1719).
(3) dUTP => dUMP. dUTP + H2O <=> dUMP + Diphosphate (R02100, EC 3.6.1.23). Catalysed by dUTP diphosphatase: dut (MPQ_0353).
(4) dUMP => dTMP. dUMP + 5,10-Methylenetetrahydrofolate <=> Dihydrofolate + dTMP (R02101, EC 2.1.1.45). Catalysed by thymidylate synthase: thyA (MPQ_0914).
(5) dTMP => dTDP. ATP + dTMP <=> ADP + dTDP (R02094, EC 2.7.4.9). Catalysed by dTMP kinase: tmk (MPQ_1455).
(6) dTDP <=> dTTP. ATP + dTDP <=> ADP + dTTP (R02093, EC 2.7.4.6). Catalysed by nucleoside-diphosphate kinase: ndk.

## Pyrimidine ribonucleotide biosynthesis, UMP => UDP/UTP,CDP/CTP (module M00052, complete in this genome)
(1) UMP <=> UDP. ATP + UMP <=> ADP + UDP (R00158, EC 2.7.4.22). Catalysed by uridylate kinase: pyrH (MPQ_1482).
(2) UDP <=> UTP. ATP + UDP <=> ADP + UTP (R00156, EC 2.7.4.6). Catalysed by nucleoside-diphosphate kinase: ndk.
(3) UTP => CTP. ATP + UTP + Ammonia <=> ADP + Orthophosphate + CTP (R00571, EC 6.3.4.2). Catalysed by CTP synthase: pyrG (MPQ_0895). Alternatively: ATP + UTP + L-Glutamine + H2O <=> ADP + Orthophosphate + CTP + L-Glutamate (R00573, EC 6.3.4.2). Catalysed by CTP synthase: pyrG.
(4) CTP <=> CDP. ATP + CDP <=> ADP + CTP (R00570, EC 2.7.4.6). Catalysed by nucleoside-diphosphate kinase: ndk.

## Deoxyribonucleotide biosynthesis, ADP/GDP/CDP/UDP => dATP/dGTP/dCTP/dUTP (module M00053, complete in this genome)
(1) ADP => dADP. dADP + Thioredoxin disulfide + H2O <=> Thioredoxin + ADP (R02017, EC 1.17.4.1). Catalysed by ribonucleoside-diphosphate reductase alpha chain: nrdA, MPQ_2570; ribonucleoside-diphosphate reductase beta chain: nrdF.
(2) dADP => dATP. ATP + dADP <=> ADP + dATP (R01137, EC 2.7.4.6). Catalysed by nucleoside-diphosphate kinase: ndk.
(3) New starting compound: GDP => dGDP. dGDP + Thioredoxin disulfide + H2O <=> GDP + Thioredoxin (R02019, EC 1.17.4.1). Catalysed by ribonucleoside-diphosphate reductase alpha chain: nrdA, MPQ_2570; ribonucleoside-diphosphate reductase beta chain: nrdF.
(4) dGDP => dGTP. ATP + dGDP <=> ADP + dGTP (R01857, EC 2.7.4.6). Catalysed by nucleoside-diphosphate kinase: ndk.
(5) New starting compound: CDP => dCDP. dCDP + Thioredoxin disulfide + H2O <=> Thioredoxin + CDP (R02024, EC 1.17.4.1). Catalysed by ribonucleoside-diphosphate reductase alpha chain: nrdA, MPQ_2570; ribonucleoside-diphosphate reductase beta chain: nrdF.
(6) dCDP <=> dCTP. ATP + dCDP <=> ADP + dCTP (R02326, EC 2.7.4.6). Catalysed by nucleoside-diphosphate kinase: ndk.
(7) New starting compound: UDP => dUDP. Reaction R02018 (nrdA, MPQ_2570, nrdF), as in step 1 of module M00938.
(8) dUDP <=> dUTP. Reaction R02331 (ndk), as in step 2 of module M00938.

## De novo pyrimidine biosynthesis, glutamine (+ PRPP) => UMP (module M00051, partly present)
(1) L-Glutamine => Carbamoyl phosphate. 2 ATP + L-Glutamine + HCO3- + H2O <=> 2 ADP + Orthophosphate + L-Glutamate + Carbamoyl phosphate (R00575, EC 6.3.5.5). Catalysed by carbamoyl-phosphate synthase large subunit: carB (MPQ_1888); carbamoyl-phosphate synthase small subunit: carA (MPQ_1889).
(2) Carbamoyl phosphate => N-Carbamoyl-L-aspartate. Carbamoyl phosphate + L-Aspartate <=> Orthophosphate + N-Carbamoyl-L-aspartate (R01397, EC 2.1.3.2). Catalysed by aspartate carbamoyltransferase catalytic subunit: pyrB (MPQ_0653).
(3) N-Carbamoyl-L-aspartate <=> (S)-Dihydroorotate. (S)-Dihydroorotate + H2O <=> N-Carbamoyl-L-aspartate (R01993, EC 3.5.2.3). Catalysed by dihydroorotase: pyrC (MPQ_0652), MPQ_2267.
(4) (S)-Dihydroorotate <=> Orotate. (S)-Dihydroorotate + Quinone <=> Orotate + Hydroquinone (R01868, EC 1.3.5.2). Catalysed by dihydroorotate dehydrogenase: pyrD (MPQ_2194).
(5) Orotate + 5-Phospho-alpha-D-ribose 1-diphosphate <=> Orotidine 5'-phosphate. Orotidine 5'-phosphate + Diphosphate <=> Orotate + 5-Phospho-alpha-D-ribose 1-diphosphate (R01870, EC 2.4.2.10). Catalysed by orotate phosphoribosyltransferase: pyrE (MPQ_2476).
(6) Orotidine 5'-phosphate => UMP. Orotidine 5'-phosphate <=> UMP + CO2 (R00965, EC 4.1.1.23). Catalysed by orotidine-5'-phosphate decarboxylase: pyrF (MPQ_1156).

## Further reactions
Uracil => UMP. UMP + Diphosphate <=> Uracil + 5-Phospho-alpha-D-ribose 1-diphosphate (R00966, EC 2.4.2.9). Catalysed by pyrimidine operon attenuation protein / uracil phosphoribosyltransferase: pyrR (MPQ_0654).
UMP => Uridine. UMP + H2O <=> Uridine + Orthophosphate (R00963, EC 3.1.3.5). Catalysed by 5'/3'-nucleotidase: surE (MPQ_1027).
Uridine <=> Uracil. Uridine + Orthophosphate <=> Uracil + alpha-D-Ribose 1-phosphate (R01876, EC 2.4.2.2). Catalysed by purine/pyrimidine-nucleoside phosphorylase: MPQ_1622.
dUMP => dUDP. ATP + dUMP <=> ADP + dUDP (R02098, EC 2.7.4.9). Catalysed by dTMP kinase: tmk.
dUMP => Deoxyuridine. dUMP + H2O <=> Deoxyuridine + Orthophosphate (R02102, EC 3.1.3.5). Catalysed by 5'/3'-nucleotidase: surE.
dTMP => Thymidine. dTMP + H2O <=> Thymidine + Orthophosphate (R01569, EC 3.1.3.5). Catalysed by 5'/3'-nucleotidase: surE.
Thymidine <=> Thymine + 2-Deoxy-D-ribose 1-phosphate. Thymidine + Orthophosphate <=> Thymine + 2-Deoxy-D-ribose 1-phosphate (R01570, EC 2.4.2.2). Catalysed by purine/pyrimidine-nucleoside phosphorylase: MPQ_1622.
dTTP => dTMP. dTTP + H2O <=> dTMP + Diphosphate (R11323, EC 3.6.1.-). Catalysed by nucleoside triphosphate pyrophosphatase: maf (MPQ_0644).
UTP => UMP. UTP + H2O <=> UMP + Diphosphate (R00662, EC 3.6.1.-). Catalysed by nucleoside triphosphate pyrophosphatase: maf; UTP pyrophosphatase: MPQ_2669.
CTP => CMP. CTP + H2O <=> CMP + Diphosphate (R00515, EC 3.6.1.-). Catalysed by nucleoside triphosphate pyrophosphatase: maf.
Cytosine <=> Cytidine. Cytidine + Orthophosphate <=> Cytosine + alpha-D-Ribose 1-phosphate (R02296, EC 2.4.2.2). Catalysed by purine/pyrimidine-nucleoside phosphorylase: MPQ_1622.
CMP => Cytidine. CMP + H2O <=> Cytidine + Orthophosphate (R00511, EC 3.1.3.5). Catalysed by 5'/3'-nucleotidase: surE.
CMP <=> CDP. ATP + CMP <=> ADP + CDP (R00512, EC 2.7.4.25). Catalysed by CMP/dCMP kinase: cmk (MPQ_1161).
dCMP => Deoxycytidine. dCMP + H2O <=> Deoxycytidine + Orthophosphate (R01664, EC 3.1.3.5). Catalysed by 5'/3'-nucleotidase: surE.
dCMP <=> dCDP. ATP + dCMP <=> ADP + dCDP (R01665, EC 2.7.4.25). Catalysed by CMP/dCMP kinase: cmk.
2'-Deoxy-5-hydroxymethylcytidine-5'-diphosphate => 2'-Deoxy-5-hydroxymethylcytidine-5'-triphosphate. 2'-Deoxy-5-hydroxymethylcytidine-5'-diphosphate + ATP <=> 2'-Deoxy-5-hydroxymethylcytidine-5'-triphosphate + ADP (R00139, EC 2.7.4.6). Catalysed by nucleoside-diphosphate kinase: ndk.
dCTP => dUTP. dCTP + H2O <=> dUTP + Ammonia (R02325, EC 3.5.4.13). Catalysed by dCTP deaminase: dcd (MPQ_1147).
3'-UMP => Uridine. 3'-UMP + H2O <=> Uridine + Orthophosphate (R01877, EC 3.1.3.6). Catalysed by 5'/3'-nucleotidase: surE.
3'-CMP => Cytidine. 3'-CMP + H2O <=> Cytidine + Orthophosphate (R02370, EC 3.1.3.6). Catalysed by 5'/3'-nucleotidase: surE.

## Compounds on the reference map, across all species
UDP; DNA; RNA; CMP; CTP; L-Glutamine; UTP; Urea; beta-Alanine; UMP; Uracil; CDP; 5-Phospho-alpha-D-ribose 1-diphosphate; Carbamoyl phosphate; Thymine; Thymidine; 3-Oxopropanoate; dCMP; Orotate; Uridine; (S)-Dihydroorotate; dTDP; dTMP; dUMP; Cytosine; Malonate; 5,6-Dihydrouracil; N-Carbamoyl-L-aspartate; dCTP; dTTP; dUTP; Cytidine; Deoxyuridine; 2-Deoxy-D-ribose 1-phosphate; dCDP; Barbiturate; Deoxycytidine; 3',5'-Cyclic CMP; 3-Hydroxypropanoate; Orotidine 5'-phosphate; Pseudouridine 5'-phosphate; (R)-3-Amino-2-methylpropanoate; dUDP; 3'-UMP; Carbamate; Pseudouridine; Methylmalonate; 2',3'-Cyclic CMP; 2',3'-Cyclic UMP; 5-Methylcytosine; 3-Ureidopropionate; 5-Hydroxymethyldeoxycytidylate; 5-Methylbarbiturate; 3'-CMP; P1,P4-Bis(5'-uridyl) tetraphosphate; 2'-Deoxy-5-hydroxymethylcytidine-5'-diphosphate; 2'-Deoxy-5-hydroxymethylcytidine-5'-triphosphate; 3-Oxo-3-ureidopropanoate; (Z)-3-Ureidoacrylate peracid; (Z)-3-Peroxyaminoacrylate; Aminoacrylate; Ureidoacrylate; 3-Oxo-3-ureidoisobutyrate; (R)-5,6-Dihydrothymine; (R)-3-Ureidoisobutyrate; 3',5'-Cyclic UMP

## Modules complete in this genome
Pyrimidine ribonucleotide biosynthesis, UMP => UDP/UTP,CDP/CTP (M00052)
Deoxyribonucleotide biosynthesis, ADP/GDP/CDP/UDP => dATP/dGTP/dCTP/dUTP (M00053)
Pyrimidine deoxyribonucleotide biosynthesis, UDP => dTTP (M00938)

## Related pathways
Pentose phosphate pathway; Arginine biosynthesis; Alanine, aspartate and glutamate metabolism; Valine, leucine and isoleucine degradation; beta-Alanine metabolism
